Lipoprotein biosynthesis (N-acyl transfer) in Botrimarina mediterranea

Class: Protein modification. Proteins placed by automatic annotation (unreviewed entries).

Member: apolipoprotein N-acyltransferase (EC 2.3.1.269). Genes: lnt (Spa11_46150, A0A518KF16)
  N-terminal S-1,2-diacyl-sn-glyceryl-L-cysteinyl-[lipoprotein] + a glycerophospholipid = N-acyl-S-1,2-diacyl-sn-glyceryl-L-cysteinyl-[lipoprotein] + a 2-acyl-sn-glycero-3-phospholipid + H(+) [RHEA:48228]
